Glycine biosynthesis I

Organism: Setaria viridis
Source: Plant Reactome R-SVI-1119311; GO: glycine biosynthetic process (GO:0006545)

Inferred computationally, by protein orthology, from the curated rice pathway; names of forms and residue numbers follow that pathway's proteins.

Parent pathway: Amino acid biosynthesis

Steps:

Step 1. Glycine hydroxymethyltransferase
Equation: L-Ser + THF → 5,10-methylene-THF + Gly + H2O
Compartment: cytosol
Catalyst: LOC117839273 [mitochondrial matrix], glycine hydroxymethyltransferase activity (EC 2.1.2.1)
Where:
  L-Ser = L-serine zwitterion
  THF = (6S)-5,6,7,8-tetrahydrofolate(2-)
  5,10-methylene-THF = (6R)-5,10-methylenetetrahydrofolic acid
  Gly = glycine zwitterion
Follows, from another pathway: dihydrofolate reductase (in Tetrahydrofolate biosynthesis I)
Leads on, in another pathway, to: folylpolyglutamate synthetase (in Folate polyglutamylation I); Formate--tetrahydrofolate ligase (in Folate polyglutamylation I); a 5,10-methylene-tetrahydrofolate+L-glutamate+ATP->a 5,10-methylene-tetrahydrofolate+phosphate+ADP (in Folate polyglutamylation I)

Genes (1): LOC117839273